Carotenoid biosynthesis - Flavobacterium sp. GSB-24
KEGG pathway flf00906
Organism: Flavobacterium sp. GSB-24 (Prokaryotes > Bacteria > Bacteroidota > Flavobacterium)
Derived from the reference map by orthology, which does not show that the pathway is active here.
Only part of this genome's gene assignments is listed here.
Class: Metabolism > Metabolism of terpenoids and polyketides

Zeaxanthin biosynthesis, lycopene => beta-carotene => zeaxanthin (module M01045, complete in this genome):
1. Lycopene <=> gamma-Carotene (R05341, EC 5.5.1.19). Catalysed by lycopene beta-cyclase: crtY (FLGSB24_08030).
2. gamma-Carotene <=> beta-Carotene (R03824, EC 5.5.1.19). Catalysed by lycopene beta-cyclase: crtY.
3. beta-Carotene => beta-Cryptoxanthin. beta-Carotene + 2 Reduced ferredoxin + H+ + Oxygen <=> beta-Cryptoxanthin + 2 Oxidized ferredoxin + H2O (R07558, EC 1.14.15.24). Catalysed by beta-carotene 3-hydroxylase: crtZ (FLGSB24_00540).
4. beta-Cryptoxanthin => Zeaxanthin. beta-Cryptoxanthin + 2 Reduced ferredoxin + H+ + Oxygen <=> Zeaxanthin + 2 Oxidized ferredoxin + H2O (R07559, EC 1.14.15.24). Catalysed by beta-carotene 3-hydroxylase: crtZ.

Lutein biosynthesis, plants, lycopene => lutein (module M01040, partly present):
1. Lycopene => delta-Carotene. Reaction R06963.
2. delta-Carotene <=> alpha-Carotene (R06962, EC 5.5.1.19). Catalysed by lycopene beta-cyclase: crtY.
3. alpha-Carotene => Zeinoxanthin. alpha-Carotene + 2 Reduced ferredoxin + H+ + Oxygen <=> Zeinoxanthin + 2 Oxidized ferredoxin + H2O (R07530, EC 1.14.15.24). Catalysed by beta-carotene 3-hydroxylase: crtZ.
4. Zeinoxanthin => Lutein. Reaction R07531.

Further reactions:
15-cis-Phytoene => all-trans-Phytofluene. 15-cis-Phytoene + Acceptor <=> all-trans-Phytofluene + Reduced acceptor (R09692, EC 1.3.99.28, 1.3.99.29, 1.3.99.31). Catalysed by phytoene desaturase: crtI (FLGSB24_00520).
all-trans-Phytofluene => all-trans-zeta-Carotene. all-trans-Phytofluene + Acceptor <=> all-trans-zeta-Carotene + Reduced acceptor (R04787, EC 1.3.99.28, 1.3.99.29, 1.3.99.31). Catalysed by phytoene desaturase: crtI.
all-trans-zeta-Carotene => all-trans-Neurosporene. all-trans-zeta-Carotene + Reduced acceptor + Oxygen <=> all-trans-Neurosporene + 2 H2O + Acceptor (R04798, EC 1.3.99.26, 1.3.99.28, 1.3.99.31). Catalysed by phytoene desaturase: crtI.
all-trans-Neurosporene => Lycopene. all-trans-Neurosporene + Reduced acceptor + Oxygen <=> Lycopene + Acceptor + 2 H2O (R04800, EC 1.3.99.26, 1.3.99.31). Catalysed by phytoene desaturase: crtI.
Canthaxanthin => Phoenicoxanthin. Canthaxanthin + 2 Reduced ferredoxin + H+ + Oxygen <=> Phoenicoxanthin + 2 Oxidized ferredoxin + H2O (R07568, EC 1.14.15.24). Catalysed by beta-carotene 3-hydroxylase: crtZ.
Phoenicoxanthin => Astaxanthin. Phoenicoxanthin + 2 Reduced ferredoxin + H+ + Oxygen <=> Astaxanthin + 2 Oxidized ferredoxin + H2O (R07572, EC 1.14.15.24). Catalysed by beta-carotene 3-hydroxylase: crtZ.
all-trans-Neurosporene <=> beta-Zeacarotene (R04801, EC 5.5.1.19). Catalysed by lycopene beta-cyclase: crtY.
beta-Zeacarotene <=> 7,8-Dihydro-beta-carotene (R07856, EC 5.5.1.19). Catalysed by lycopene beta-cyclase: crtY.
alpha-Cryptoxanthin => Lutein. alpha-Cryptoxanthin + 2 Reduced ferredoxin + H+ + Oxygen <=> Lutein + 2 Oxidized ferredoxin + H2O (R07851, EC 1.14.15.24). Catalysed by beta-carotene 3-hydroxylase: crtZ.
Echinenone => 3'-Hydroxyechinenone. Echinenone + 2 Reduced ferredoxin + H+ + Oxygen <=> 3'-Hydroxyechinenone + 2 Oxidized ferredoxin + H2O (R07561, EC 1.14.15.24). Catalysed by beta-carotene 3-hydroxylase: crtZ.
3'-Hydroxyechinenone => Adonixanthin. 3'-Hydroxyechinenone + 2 Reduced ferredoxin + H+ + Oxygen <=> Adonixanthin + 2 Oxidized ferredoxin + H2O (R07569, EC 1.14.15.24). Catalysed by beta-carotene 3-hydroxylase: crtZ.
Echinenone => 3-Hydroxyechinenone. Echinenone + 2 Reduced ferredoxin + H+ + Oxygen <=> 3-Hydroxyechinenone + 2 Oxidized ferredoxin + H2O (R07562, EC 1.14.15.24). Catalysed by beta-carotene 3-hydroxylase: crtZ.
3-Hydroxyechinenone => Adonixanthin. 3-Hydroxyechinenone + 2 Reduced ferredoxin + H+ + Oxygen <=> Adonixanthin + 2 Oxidized ferredoxin + H2O (R07570, EC 1.14.15.24). Catalysed by beta-carotene 3-hydroxylase: crtZ.

Modules complete in this genome:
Zeaxanthin biosynthesis, lycopene => beta-carotene => zeaxanthin (M01045)
